Lipoteichoic acid biosynthesis in Vagococcus acidifermentans

Class: Cell wall biogenesis. Proteins placed by automatic annotation (unreviewed entries).

Member: D-alanine--[D-alanyl-carrier protein] ligase (EC 6.2.1.54). Genes: dltA (CBF27_03160, A0A430B0S1)
  holo-[D-alanyl-carrier protein] + D-alanine + ATP = D-alanyl-[D-alanyl-carrier protein] + AMP + diphosphate [RHEA:55132]
Other members. Genes: CBF27_03155 (A0A430B0P5), CBF27_03145 (A0A430B0Y6), dltC (CBF27_03150, A0A430B118)
